RNA biosynthesis > transcriptional regulation > transcription factor (GRAS)
Physcomitrium patens, MapMan bin assignment (PLAZA 5.0)

Identifier: 15.5.12
Parent bin: RNA biosynthesis > transcriptional regulation

Genes assigned to this bin (41):
- LOC112279152 (protein NODULATION SIGNALING PATHWAY 1)
- LOC112286041 (scarecrow-like transcription factor PAT1)
- LOC112293596 (scarecrow-like protein 32)
- LOC112296036 (protein SLENDER RICE1-LIKE 1)
- LOC112288270 (scarecrow-like protein 21)
- LOC112296065 (scarecrow-like protein 21)
- LOC112291304 (DELLA protein RGA2)
- LOC112284354 (scarecrow-like protein 21)
- LOC112273876 (scarecrow-like protein 23)
- LOC112287735 (scarecrow-like protein 14)
- LOC112294168 (uncharacterized LOC112294168)
- LOC112284852 (DELLA protein RGL1)
- LOC112282220 (scarecrow-like protein 32)
- LOC112275164 (DELLA protein 1)
- LOC112283333 (scarecrow-like protein 18)
- LOC112273813 (DELLA protein RGL3)
- LOC112284853 (DELLA protein RGL1)
- LOC112284893 (scarecrow-like protein 3)
- Pp3c24_12920
- LOC112291301 (scarecrow-like protein 32)
- Pp3c5_17790
- LOC112292878 (scarecrow-like protein 32)
- LOC112284300 (protein SHORT-ROOT)
- LOC112289130 (scarecrow-like protein 3)
- LOC112292622 (scarecrow-like protein 11)
- LOC112278742 (scarecrow-like protein 21)
- Pp3c6_29350
- Pp3c4_350
- LOC112293568 (DELLA protein RGL3)
- LOC112286410 (scarecrow-like protein 11)
- LOC112295798 (protein SCARECROW)
- LOC112274854 (scarecrow-like protein 23)
- LOC112288271 (GRAS family protein RAM1)
- LOC112279712 (protein SHORT-ROOT)
- LOC112292621 (scarecrow-like protein 14)
- LOC112293470 (uncharacterized LOC112293470)
- LOC112273648 (GRAS family protein RAM1)
- Pp3c12_10
- LOC112278713 (uncharacterized LOC112278713)
- LOC112295414 (DELLA protein RGL2)
- LOC112294872 (scarecrow-like protein 30)
